Malonyl-CoA biosynthesis in Sphaeramia orbicularis

Class: Lipid metabolism. Proteins placed by automatic annotation (unreviewed entries).

Other members. Genes: acaca (A0A672YHU6), acacb (A0A673CQ43)
